Organism: Beta vulgaris subsp. vulgaris
Source: MapMan bin assignment (MapMan store resource 534)

Subgroup 1 (2):
bv1_014260_waoc bv4_094590_jftx

Regulatory protein (CP12) (1):
bv5_121790_sfch

MapMan bin: Photosynthesis > calvin cycle > glyceraldehyde 3-phosphate dehydrogenase (GAPDH) activity
Identifier: 1.2.3
Parent bin: Photosynthesis > calvin cycle
Child terms with annotated genes: Photosynthesis > calvin cycle > glyceraldehyde 3-phosphate dehydrogenase (GAPDH) activity > glyceraldehyde 3-phosphate dehydrogenase (GAPDH) (2); Photosynthesis > calvin cycle > glyceraldehyde 3-phosphate dehydrogenase (GAPDH) activity > regulatory protein (CP12) of GAPDH activity (1)
